Clusters of the STRING functional association network
Organism: Streptosporangium amethystogenes

Starch and sucrose metabolism, and Lysyltransferase activity: GCA_000721075_00053; GCA_000721075_00916; GCA_000721075_00917; GCA_000721075_00937; GCA_000721075_00938; GCA_000721075_00939; GCA_000721075_01035; GCA_000721075_01188; GCA_000721075_01202; GCA_000721075_01203; GCA_000721075_01204; GCA_000721075_01459; GCA_000721075_01460; GCA_000721075_01461; GCA_000721075_01462; GCA_000721075_01463; GCA_000721075_01464; GCA_000721075_01818; GCA_000721075_01819; GCA_000721075_01955; GCA_000721075_02034; GCA_000721075_02039; GCA_000721075_02040; GCA_000721075_02041; GCA_000721075_02045; GCA_000721075_02046; GCA_000721075_02047; GCA_000721075_02048; GCA_000721075_02051; GCA_000721075_02052; GCA_000721075_02055; GCA_000721075_02846; GCA_000721075_02863; GCA_000721075_02889; GCA_000721075_03079; GCA_000721075_03106; GCA_000721075_03858; GCA_000721075_03859; GCA_000721075_03860; GCA_000721075_03861; GCA_000721075_03890; GCA_000721075_03959; GCA_000721075_04005; GCA_000721075_04070; GCA_000721075_04102; GCA_000721075_04195; GCA_000721075_04258; GCA_000721075_05184; GCA_000721075_05344; GCA_000721075_05948; GCA_000721075_06866; GCA_000721075_07152; GCA_000721075_07978; GCA_000721075_07980; GCA_000721075_08436
Starch and sucrose metabolism, and Amino acid permease: GCA_000721075_00053; GCA_000721075_00916; GCA_000721075_00917; GCA_000721075_00937; GCA_000721075_00938; GCA_000721075_00939; GCA_000721075_01035; GCA_000721075_01188; GCA_000721075_01202; GCA_000721075_01203; GCA_000721075_01204; GCA_000721075_01818; GCA_000721075_01819; GCA_000721075_01955; GCA_000721075_02034; GCA_000721075_02039; GCA_000721075_02040; GCA_000721075_02041; GCA_000721075_02045; GCA_000721075_02046; GCA_000721075_02047; GCA_000721075_02048; GCA_000721075_02051; GCA_000721075_02052; GCA_000721075_02055; GCA_000721075_02846; GCA_000721075_02863; GCA_000721075_02889; GCA_000721075_03079; GCA_000721075_03106; GCA_000721075_03858; GCA_000721075_03859; GCA_000721075_03860; GCA_000721075_03861; GCA_000721075_03890; GCA_000721075_03959; GCA_000721075_04005; GCA_000721075_04070; GCA_000721075_04102; GCA_000721075_04195; GCA_000721075_04258; GCA_000721075_05184; GCA_000721075_05344; GCA_000721075_05948; GCA_000721075_06866; GCA_000721075_07152; GCA_000721075_07978; GCA_000721075_07980; GCA_000721075_08436
Starch and sucrose metabolism: GCA_000721075_00053; GCA_000721075_00937; GCA_000721075_00938; GCA_000721075_00939; GCA_000721075_01035; GCA_000721075_01188; GCA_000721075_01202; GCA_000721075_01203; GCA_000721075_01204; GCA_000721075_01818; GCA_000721075_01819; GCA_000721075_01955; GCA_000721075_02034; GCA_000721075_02039; GCA_000721075_02040; GCA_000721075_02041; GCA_000721075_02846; GCA_000721075_02863; GCA_000721075_02889; GCA_000721075_03079; GCA_000721075_03106; GCA_000721075_03858; GCA_000721075_03859; GCA_000721075_03860; GCA_000721075_03861; GCA_000721075_03890; GCA_000721075_03959; GCA_000721075_04005; GCA_000721075_04070; GCA_000721075_04102; GCA_000721075_04195; GCA_000721075_04258; GCA_000721075_05184; GCA_000721075_05344; GCA_000721075_05948; GCA_000721075_06866; GCA_000721075_07152; GCA_000721075_07978; GCA_000721075_07980; GCA_000721075_08436
Starch and sucrose metabolism: GCA_000721075_01035; GCA_000721075_01188; GCA_000721075_01202; GCA_000721075_01203; GCA_000721075_01204; GCA_000721075_01818; GCA_000721075_01819; GCA_000721075_01955; GCA_000721075_02034; GCA_000721075_02039; GCA_000721075_02040; GCA_000721075_02041; GCA_000721075_02846; GCA_000721075_02863; GCA_000721075_02889; GCA_000721075_03079; GCA_000721075_03106; GCA_000721075_03858; GCA_000721075_03859; GCA_000721075_03860; GCA_000721075_03861; GCA_000721075_03890; GCA_000721075_04005; GCA_000721075_04070; GCA_000721075_04102; GCA_000721075_04195; GCA_000721075_04258; GCA_000721075_05184; GCA_000721075_05344; GCA_000721075_05948; GCA_000721075_06866; GCA_000721075_07152; GCA_000721075_07978; GCA_000721075_07980; GCA_000721075_08436
Mixed, incl. Glycogen metabolic process, and Alpha-amylase domain: GCA_000721075_01035; GCA_000721075_01188; GCA_000721075_01202; GCA_000721075_01203; GCA_000721075_01204; GCA_000721075_01818; GCA_000721075_01819; GCA_000721075_02034; GCA_000721075_02041; GCA_000721075_02863; GCA_000721075_02889; GCA_000721075_03106; GCA_000721075_03858; GCA_000721075_03859; GCA_000721075_03860; GCA_000721075_03861; GCA_000721075_03890; GCA_000721075_04005; GCA_000721075_04070; GCA_000721075_04102; GCA_000721075_04195; GCA_000721075_04258; GCA_000721075_05184; GCA_000721075_06866; GCA_000721075_07152; GCA_000721075_07978; GCA_000721075_07980
Glycogen metabolic process, and Alpha-amylase domain: GCA_000721075_01035; GCA_000721075_01188; GCA_000721075_01202; GCA_000721075_01203; GCA_000721075_01204; GCA_000721075_01818; GCA_000721075_01819; GCA_000721075_02034; GCA_000721075_02041; GCA_000721075_02889; GCA_000721075_03106; GCA_000721075_03858; GCA_000721075_03859; GCA_000721075_03860; GCA_000721075_03861; GCA_000721075_03890; GCA_000721075_04195; GCA_000721075_06866; GCA_000721075_07152
Alpha amylase, catalytic domain, and Maltogenic Amylase, C-terminal domain: GCA_000721075_01035; GCA_000721075_01188; GCA_000721075_01202; GCA_000721075_01203; GCA_000721075_01204; GCA_000721075_02034; GCA_000721075_03859; GCA_000721075_03860; GCA_000721075_03861; GCA_000721075_03890; GCA_000721075_04195; GCA_000721075_06866
Glucan biosynthetic process, and Glycogen catabolic process: GCA_000721075_03859; GCA_000721075_03860; GCA_000721075_03861; GCA_000721075_03890; GCA_000721075_04195
Mixed, incl. Glycogen biosynthetic process, and 1,4-alpha-oligoglucan phosphorylase activity: GCA_000721075_01818; GCA_000721075_02041; GCA_000721075_02889; GCA_000721075_03106; GCA_000721075_03858; GCA_000721075_07152
Carboxyl transferase domain, and CoA carboxylase activity: GCA_000721075_01868; GCA_000721075_03986; GCA_000721075_07348; GCA_000721075_07947; GCA_000721075_07949
Glucosyltransferase activity, and Glycosyl hydrolases family 15: GCA_000721075_02863; GCA_000721075_04102; GCA_000721075_04258; GCA_000721075_07978; GCA_000721075_07980
Amino acid permease, and Aamy_C: GCA_000721075_02039; GCA_000721075_02040; GCA_000721075_03079; GCA_000721075_05344; GCA_000721075_05948
Mixed, incl. Domain of unknown function (DUF3459), and Condensation domain: GCA_000721075_02045; GCA_000721075_02046; GCA_000721075_02047; GCA_000721075_02048; GCA_000721075_02051; GCA_000721075_02052
Mixed, incl. Lysyltransferase activity, and Glycosyl transferase 4-like domain: GCA_000721075_01459; GCA_000721075_01460; GCA_000721075_01461; GCA_000721075_01462; GCA_000721075_01463; GCA_000721075_01464
Mixed, incl. Glycosyl hydrolases family 15, and Protein phosphopantetheinylation: GCA_000721075_00495; GCA_000721075_00496; GCA_000721075_00497; GCA_000721075_00498; GCA_000721075_02944
Mixed, incl. Alpha/beta hydrolase, and Acyltransferase family: GCA_000721075_01956; GCA_000721075_01971; GCA_000721075_01972; GCA_000721075_02799; GCA_000721075_03342; GCA_000721075_03343; GCA_000721075_03484; GCA_000721075_06091; GCA_000721075_06632; GCA_000721075_07374; GCA_000721075_07694; GCA_000721075_07695; GCA_000721075_08170
Mixed, incl. CobB/CobQ-like glutamine amidotransferase domain, and Mur ligase middle domain: GCA_000721075_03342; GCA_000721075_03343; GCA_000721075_06632; GCA_000721075_07694; GCA_000721075_07695
Mixed, incl. Inositol catabolic process, and Fructose and mannose metabolism: GCA_000721075_01316; GCA_000721075_01317; GCA_000721075_01318; GCA_000721075_01320; GCA_000721075_01729; GCA_000721075_01730; GCA_000721075_01731; GCA_000721075_01732; GCA_000721075_01734; GCA_000721075_01747; GCA_000721075_01748; GCA_000721075_01749; GCA_000721075_02884; GCA_000721075_02885; GCA_000721075_03468; GCA_000721075_03470; GCA_000721075_03471; GCA_000721075_03472; GCA_000721075_03926; GCA_000721075_03930; GCA_000721075_03931; GCA_000721075_03932; GCA_000721075_03949; GCA_000721075_03950; GCA_000721075_04212; GCA_000721075_04213; GCA_000721075_04214; GCA_000721075_04281; GCA_000721075_04282; GCA_000721075_04283; GCA_000721075_04284; GCA_000721075_04285; GCA_000721075_04286; GCA_000721075_04287; GCA_000721075_04288; GCA_000721075_04289; GCA_000721075_04290; GCA_000721075_04291; GCA_000721075_04293; GCA_000721075_04295; GCA_000721075_04404; GCA_000721075_04419; GCA_000721075_04420; GCA_000721075_04846; GCA_000721075_04847; GCA_000721075_04848; GCA_000721075_04850; GCA_000721075_07862
Mixed, incl. Inositol catabolic process, and Xylose isomerase-like TIM barrel: GCA_000721075_01316; GCA_000721075_01317; GCA_000721075_01318; GCA_000721075_01320; GCA_000721075_01729; GCA_000721075_01730; GCA_000721075_01731; GCA_000721075_01732; GCA_000721075_01734; GCA_000721075_01747; GCA_000721075_01748; GCA_000721075_01749; GCA_000721075_02884; GCA_000721075_02885; GCA_000721075_03949; GCA_000721075_03950; GCA_000721075_04212; GCA_000721075_04213; GCA_000721075_04214; GCA_000721075_04281; GCA_000721075_04282; GCA_000721075_04283; GCA_000721075_04284; GCA_000721075_04285; GCA_000721075_04286; GCA_000721075_04287; GCA_000721075_04288; GCA_000721075_04289; GCA_000721075_04290; GCA_000721075_04291; GCA_000721075_04293; GCA_000721075_04295; GCA_000721075_04404
Mixed, incl. Inositol catabolic process, and Phosphate ion transport: GCA_000721075_04281; GCA_000721075_04282; GCA_000721075_04283; GCA_000721075_04284; GCA_000721075_04285; GCA_000721075_04286; GCA_000721075_04287; GCA_000721075_04288; GCA_000721075_04289; GCA_000721075_04290; GCA_000721075_04291; GCA_000721075_04293; GCA_000721075_04295
Inositol catabolic process, and pfkB family carbohydrate kinase: GCA_000721075_04283; GCA_000721075_04284; GCA_000721075_04285; GCA_000721075_04287; GCA_000721075_04288
Mixed, incl. Oxidoreductase family, NAD-binding Rossmann fold, and Xylose isomerase-like TIM barrel: GCA_000721075_01316; GCA_000721075_01317; GCA_000721075_01318; GCA_000721075_01320; GCA_000721075_01729; GCA_000721075_01730; GCA_000721075_01731; GCA_000721075_01732; GCA_000721075_01734; GCA_000721075_01747; GCA_000721075_01748; GCA_000721075_01749; GCA_000721075_04212; GCA_000721075_04213; GCA_000721075_04214; GCA_000721075_04404
Mixed, incl. Oxidoreductase family, NAD-binding Rossmann fold, and Xylose isomerase-like TIM barrel: GCA_000721075_01316; GCA_000721075_01317; GCA_000721075_01318; GCA_000721075_01320; GCA_000721075_01747; GCA_000721075_01748; GCA_000721075_01749; GCA_000721075_04212; GCA_000721075_04213; GCA_000721075_04214; GCA_000721075_04404
Protein of unknown function (DUF993), and Oxidoreductase family, NAD-binding Rossmann fold: GCA_000721075_01320; GCA_000721075_04212; GCA_000721075_04213; GCA_000721075_04214; GCA_000721075_04404
Mixed, incl. DNA polymerase alpha chain like domain, and Bacterial regulatory proteins, lacI family: GCA_000721075_01729; GCA_000721075_01730; GCA_000721075_01731; GCA_000721075_01732; GCA_000721075_01734
Mixed, incl. Lignin catabolic process, and Phosphoglycerate dehydrogenase activity: GCA_000721075_03468; GCA_000721075_03470; GCA_000721075_03471; GCA_000721075_03472; GCA_000721075_03926; GCA_000721075_03930; GCA_000721075_03931; GCA_000721075_03932; GCA_000721075_04419; GCA_000721075_04420; GCA_000721075_07862
Mixed, incl. Lignin catabolic process, and Mandelate racemase / muconate lactonizing enzyme, C-terminal domain: GCA_000721075_03926; GCA_000721075_03930; GCA_000721075_03931; GCA_000721075_03932; GCA_000721075_07862
Mostly uncharacterized, incl. Protoporphyrinogen oxidase activity, and Malate/L-lactate dehydrogenase: GCA_000721075_05055; GCA_000721075_05056; GCA_000721075_05057; GCA_000721075_05058; GCA_000721075_05059; GCA_000721075_05060; GCA_000721075_05061; GCA_000721075_05062; GCA_000721075_05063; GCA_000721075_05064; GCA_000721075_05065; GCA_000721075_05066; GCA_000721075_05067; GCA_000721075_05068; GCA_000721075_05069; GCA_000721075_05070
Mixed, incl. Malate/L-lactate dehydrogenase, and Peptidase family M20/M25/M40: GCA_000721075_05056; GCA_000721075_05057; GCA_000721075_05058; GCA_000721075_05059; GCA_000721075_05060
Mixed, incl. AMP binding, and Antioxidant: GCA_000721075_05066; GCA_000721075_05067; GCA_000721075_05068; GCA_000721075_05069; GCA_000721075_05070
Mixed, incl. Aminobenzoate degradation, and Asparagine metabolic process: GCA_000721075_01084; GCA_000721075_01866; GCA_000721075_02035; GCA_000721075_02036; GCA_000721075_02259; GCA_000721075_02325; GCA_000721075_02824; GCA_000721075_03138; GCA_000721075_03139; GCA_000721075_03140; GCA_000721075_03141; GCA_000721075_03185; GCA_000721075_03186; GCA_000721075_03187; GCA_000721075_03188; GCA_000721075_03190; GCA_000721075_03191; GCA_000721075_03192; GCA_000721075_03194; GCA_000721075_03195; GCA_000721075_03196; GCA_000721075_03197; GCA_000721075_03657; GCA_000721075_03658; GCA_000721075_03736; GCA_000721075_03812; GCA_000721075_03813; GCA_000721075_03814; GCA_000721075_03815; GCA_000721075_03816; GCA_000721075_04644; GCA_000721075_04979; GCA_000721075_05004; GCA_000721075_05005; GCA_000721075_05239; GCA_000721075_05240; GCA_000721075_05287; GCA_000721075_05288; GCA_000721075_05301; GCA_000721075_05645; GCA_000721075_05796; GCA_000721075_06439; GCA_000721075_06440; GCA_000721075_06666; GCA_000721075_07250; GCA_000721075_07294; GCA_000721075_07295; GCA_000721075_07508; GCA_000721075_07509; GCA_000721075_07510; GCA_000721075_07512; GCA_000721075_08073; GCA_000721075_08076; GCA_000721075_08503
